L-tyrosine biosynthesis in Vanderwaltozyma polyspora DSM 70294

Class: Amino-acid biosynthesis. Proteins placed by automatic annotation (unreviewed entries).

Sub-pathway: (4-hydroxyphenyl)pyruvate from prephenate (NADP(+) route)
Step 1 of 1: prephenate dehydrogenase (NADP(+)) (EC 1.3.1.13). Genes: Kpol_1048p32 (A7TGJ4)
  prephenate + NADP(+) = 3-(4-hydroxyphenyl)pyruvate + CO2 + NADPH [RHEA:21640]
